Glycogen biosynthesis in Mucilaginibacter oryzae

Class: Glycan biosynthesis. Proteins placed by automatic annotation (unreviewed entries).

Member: starch synthase (EC 2.4.1.21). Genes: glgA (LX99_03889, A0A316HAM8)
  [(1->4)-alpha-D-glucosyl](n) + ADP-alpha-D-glucose = [(1->4)-alpha-D-glucosyl](n+1) + ADP + H(+) [RHEA:18189]
Other members. Genes: glgB (LX99_02353, A0A316HBC9)
